L-valine biosynthesis in Mycobacterium arosiense ATCC BAA-1401 = DSM 45069

Class: Amino-acid biosynthesis. Proteins placed by automatic annotation (unreviewed entries).

Sub-pathway: L-valine from pyruvate
Step 1 of 4: acetolactate synthase (EC 2.2.1.6). Genes: BST14_27530 (A0A1W9Z5P9), BST14_26325 (A0A1W9Z616), BST14_16495 (A0A1W9ZDZ0), BST14_16500 (A0A1W9ZEA3), BST14_14560 (A0A1W9ZFB5), BST14_10920 (A0A1W9ZIC9), BST14_10670 (A0A1W9ZJB7), BST14_06515 (A0A1W9ZN62)
  2 pyruvate + H(+) = (2S)-2-acetolactate + CO2 [RHEA:25249]
Step 2 of 4: ketol-acid reductoisomerase (NADP(+)) (EC 1.1.1.86); ketol-acid reductoisomerase [NAD(P)(+)] (EC 1.1.1.383). Genes: ilvC (BST14_16505, A0A1W9ZDH0)
  (2R)-2,3-dihydroxy-3-methylbutanoate + NADP(+) = (2S)-2-acetolactate + NADPH + H(+) [RHEA:22068]
  (2R,3R)-2,3-dihydroxy-3-methylpentanoate + NADP(+) = (S)-2-ethyl-2-hydroxy-3-oxobutanoate + NADPH + H(+) [RHEA:13493]
Step 3 of 4: dihydroxy-acid dehydratase (EC 4.2.1.9). Genes: ilvD (BST14_20550, A0A1W9Z9X8)
  (2R)-2,3-dihydroxy-3-methylbutanoate = 3-methyl-2-oxobutanoate + H2O [RHEA:24809]
  (2R,3R)-2,3-dihydroxy-3-methylpentanoate = (S)-3-methyl-2-oxopentanoate + H2O [RHEA:27694]
Step 4 of 4: branched-chain-amino-acid transaminase (EC 2.6.1.42). Genes: BST14_23910 (A0A1W9Z7P0)
  L-valine + 2-oxoglutarate = 3-methyl-2-oxobutanoate + L-glutamate [RHEA:24813]
  L-leucine + 2-oxoglutarate = 4-methyl-2-oxopentanoate + L-glutamate [RHEA:18321]
  L-isoleucine + 2-oxoglutarate = (S)-3-methyl-2-oxopentanoate + L-glutamate [RHEA:24801]

Not placed at a step:
Other members. Genes: BST14_29280 (A0A1W9YMM8)
